Phytoene biosynthesis in Ruania alkalisoli

Class: Carotenoid biosynthesis. Proteins placed by automatic annotation (unreviewed entries).

Other members. Genes: IM660_01875 (A0A7M1SVI3)
